L-histidine biosynthesis in Acuticoccus sediminis

Class: Amino-acid biosynthesis. Proteins placed by automatic annotation (unreviewed entries).

Sub-pathway: L-histidine from 5-phospho-alpha-D-ribose 1-diphosphate
Step 1 of 9: ATP phosphoribosyltransferase (EC 2.4.2.17). Genes: DLJ53_05600 (A0A8B2NX47)
  1-(5-phospho-beta-D-ribosyl)-ATP + diphosphate = 5-phospho-alpha-D-ribose 1-diphosphate + ATP [RHEA:18473]
Step 2 of 9: phosphoribosyl-ATP diphosphatase (EC 3.6.1.31). Genes: hisE (DLJ53_02715, A0A8B2P4C4)
  1-(5-phospho-beta-D-ribosyl)-ATP + H2O = 1-(5-phospho-beta-D-ribosyl)-5'-AMP + diphosphate + H(+) [RHEA:22828]
Step 3 of 9: phosphoribosyl-AMP cyclohydrolase (EC 3.5.4.19); phosphoribosyl-ATP diphosphatase (EC 3.6.1.31). Genes: hisI (DLJ53_24065, A0A8B2NGV7)
  1-(5-phospho-beta-D-ribosyl)-5'-AMP + H2O = 1-(5-phospho-beta-D-ribosyl)-5-[(5-phospho-beta-D-ribosylamino)methylideneamino]imidazole-4-carboxamide [RHEA:20049]
  1-(5-phospho-beta-D-ribosyl)-ATP + H2O = 1-(5-phospho-beta-D-ribosyl)-5'-AMP + diphosphate + H(+) [RHEA:22828]
Step 4 of 9: 1-(5-phosphoribosyl)-5-[(5-phosphoribosylamino)methylideneamino]imidazole-4-carboxamide isomerase (EC 5.3.1.16). Genes: hisA (DLJ53_02725, A0A8B2P1W6)
  1-(5-phospho-beta-D-ribosyl)-5-[(5-phospho-beta-D-ribosylamino)methylideneamino]imidazole-4-carboxamide = 5-[(5-phospho-1-deoxy-D-ribulos-1-ylimino)methylamino]-1-(5-phospho-beta-D-ribosyl)imidazole-4-carboxamide [RHEA:15469]
Step 5 of 9: imidazole glycerol-phosphate synthase (EC 4.3.2.10). Genes: hisF (DLJ53_02720, A0A8B2NXN1)
  5-[(5-phospho-1-deoxy-D-ribulos-1-ylimino)methylamino]-1-(5-phospho-beta-D-ribosyl)imidazole-4-carboxamide + L-glutamine = D-erythro-1-(imidazol-4-yl)glycerol 3-phosphate + 5-amino-1-(5-phospho-beta-D-ribosyl)imidazole-4-carboxamide + L-glutamate + H(+) [RHEA:24793]
Step 5 of 9: imidazole glycerol-phosphate synthase (EC 4.3.2.10); glutaminase (EC 3.5.1.2). Genes: hisH (DLJ53_02730, A0A8B2NX74)
  5-[(5-phospho-1-deoxy-D-ribulos-1-ylimino)methylamino]-1-(5-phospho-beta-D-ribosyl)imidazole-4-carboxamide + L-glutamine = D-erythro-1-(imidazol-4-yl)glycerol 3-phosphate + 5-amino-1-(5-phospho-beta-D-ribosyl)imidazole-4-carboxamide + L-glutamate + H(+) [RHEA:24793]
  L-glutamine + H2O = L-glutamate + NH4(+) [RHEA:15889]
Step 6 of 9: imidazoleglycerol-phosphate dehydratase (EC 4.2.1.19). Genes: hisB (DLJ53_02740, A0A8B2NVQ3)
  D-erythro-1-(imidazol-4-yl)glycerol 3-phosphate = 3-(imidazol-4-yl)-2-oxopropyl phosphate + H2O [RHEA:11040]
Step 7 of 9: histidinol-phosphate transaminase (EC 2.6.1.9). Genes: hisC (DLJ53_26095, A0A8B2NS37), hisC (DLJ53_11035, A0A8B2P0X1), hisC (DLJ53_12155, A0A8B2P1B1)
  L-histidinol phosphate + 2-oxoglutarate = 3-(imidazol-4-yl)-2-oxopropyl phosphate + L-glutamate [RHEA:23744]
Step 9 of 9: histidinol dehydrogenase (EC 1.1.1.23). Genes: hisD (DLJ53_05295, A0A8B2P303)
  L-histidinol + 2 NAD(+) + H2O = L-histidine + 2 NADH + 3 H(+) [RHEA:20641]
